Gluconeogenesis in Mongoliitalea daihaiensis X100-76

Genome GCF_021596945.1 (Bacteroidota); 5 of 6 orthologous groups present.

- PpsA, Phosphoenolpyruvate synthase/pyruvate phosphate dikinase (COG0574; EC 2.7.9.1;EC 2.7.9.2): IPZ59_RS19515 (WP_236137716.1, 608 aa), IPZ59_RS19520 (WP_189580180.1, 359 aa), IPZ59_RS20175 (WP_236137830.1, 812 aa)
  pyruvate + phosphate + ATP = phosphoenolpyruvate + AMP + diphosphate + H(+); pyruvate + ATP + H2O = phosphoenolpyruvate + AMP + phosphate + 2 H(+)
- PckA, Phosphoenolpyruvate carboxykinase, ATP-dependent (COG1866; EC 4.1.1.49): IPZ59_RS16410 (WP_236137131.1, 535 aa)
  oxaloacetate + ATP = phosphoenolpyruvate + ADP + CO2
- PckG, Phosphoenolpyruvate carboxykinase, GTP-dependent (COG1274; EC 4.1.1.32): IPZ59_RS05130 (WP_236138808.1, 607 aa)
  oxaloacetate + GTP = phosphoenolpyruvate + GDP + CO2
- Fbp, Fructose-1,6-bisphosphatase (COG0158; EC 3.1.3.11): IPZ59_RS08760 (WP_236139481.1, 346 aa)
  beta-D-fructose 1,6-bisphosphate + H2O = beta-D-fructose 6-phosphate + phosphate
- SuhB, Archaeal fructose-1,6-bisphosphatase (COG0483; EC 3.1.3.11): IPZ59_RS09490 (WP_236139608.1, 265 aa)
  beta-D-fructose 1,6-bisphosphate + H2O = beta-D-fructose 6-phosphate + phosphate
Not found in this genome: FbpC (COG3855)
